Organism: Fusarium kuroshium. Proteins placed by automatic annotation (unreviewed entries).

Sub-pathway: 4-aminobenzoate from chorismate
Step 1 of 2: aminodeoxychorismate synthase (EC 2.6.1.85). Genes: CDV36_016201 (A0A3M2QYC8)
  chorismate + L-glutamine = 4-amino-4-deoxychorismate + L-glutamate [RHEA:11672]

Sub-pathway: 7,8-dihydrofolate from 2-amino-4-hydroxy-6-hydroxymethyl-7,8-dihydropteridine diphosphate and 4-aminobenzoate
Step 1 of 2: dihydropteroate synthase (EC 2.5.1.15); 2-amino-4-hydroxy-6-hydroxymethyldihydropteridine diphosphokinase (EC 2.7.6.3); dihydroneopterin aldolase (EC 4.1.2.25). Genes: CDV36_007275 (A0A3M2S684)
  (7,8-dihydropterin-6-yl)methyl diphosphate + 4-aminobenzoate = 7,8-dihydropteroate + diphosphate [RHEA:19949]
  6-hydroxymethyl-7,8-dihydropterin + ATP = (7,8-dihydropterin-6-yl)methyl diphosphate + AMP + H(+) [RHEA:11412]
  7,8-dihydroneopterin = 6-hydroxymethyl-7,8-dihydropterin + glycolaldehyde [RHEA:10540]

Not placed at a step:
Other members. Genes: CDV36_014156 (A0A3M2RIK7)

Pathway: tetrahydrofolate biosynthesis (cofactor biosynthesis) in Fusarium kuroshium.
